Pseudomonas aeruginosa PA_154197
================================

Carbohydrate-active enzymes of this genome, by CAZy family (locus or protein name [GenBank protein]).
Taxonomy ID: 287
Lineage: cellular organisms; Bacteria; Pseudomonadati; Pseudomonadota; Gammaproteobacteria; Pseudomonadales; Pseudomonadaceae; Pseudomonas; group; Pseudomonas aeruginosa
Glycoside Hydrolases (GH) in 33 proteins; GlycosylTransferases (GT) in 42 proteins; Polysaccharide Lyases (PL) in 2 proteins; Carbohydrate Esterases (CE) in 4 proteins; Auxiliary Activitys (AA) in 1 proteins; Carbohydrate-Binding Modules (CBM) in 13 proteins

GH3
  AXW93_17050 [ARC80505.1]
  AXW93_10015 [ARC79164.1]
GH13
  AXW93_14700 (fragment) [ARC80057.1]
  AXW93_14825 [ARC80081.1]
  AXW93_14875 [ARC80091.1]
  AXW93_14880 [ARC80092.1]
GH17+GT2
  AXW93_19840 [ARC81048.1]
GH18+CBM12
  AXW93_14195 [ARC79958.1]
GH19
  AXW93_12535 [ARC79640.1]
  AXW93_03155 [ARC77858.1]
GH23
  AXW93_09940 [ARC79149.1]
  AXW93_06215 [ARC78430.1]
  AXW93_10735 [ARC79303.1]
GH23+CBM50+CBM50+CBM50
  AXW93_16580 [ARC80420.1]
GH37
  AXW93_13620 (TreA) [ARC79846.1]
GH39
  AXW93_14500 [ARC80017.1]
GH50
  AXW93_20485 [ARC81176.1]
GH73
  AXW93_20285 [ARC81136.1]
GH77
  AXW93_14820 [ARC80080.1]
GH102
  AXW93_19545 [ARC80991.1]
GH103
  AXW93_04925 [ARC78189.1]
  AXW93_19800 [ARC81041.1]
  AXW93_04965 [ARC78197.1]
  AXW93_23640 [ARC81760.1]
GH166+CE21
  AXW93_09715 [ARC79105.1]
GH186
  AXW93_27045 (MdoG) [ARC82406.1]
GHnc
  AXW93_21100 [ARC81289.1]
  AXW93_14535 [ARC80024.1]
  AXW93_10230 [ARC82952.1]
  AXW93_04930 [ARC78190.1]
GT1
  AXW93_07565 [ARC78695.1]
GT2
  AXW93_07350 [ARC78652.1]
  AXW93_19995 [ARC81079.1]
  AXW93_20655 [ARC81206.1]
  AXW93_22580 [ARC81563.1]
  AXW93_27040 [ARC82405.1]
  AXW93_07290 [ARC78640.1]
  AXW93_14520 [ARC80021.1]
  AXW93_26655 [ARC82329.1]
  AXW93_25730 [ARC82150.1]
GT2+GT2
  AXW93_20205 [ARC81120.1]
GT4
  AXW93_29005 [ARC82777.1]
  AXW93_21950 [ARC81444.1]
  AXW93_28965 [ARC82769.1]
  AXW93_14505 [ARC80018.1]
  AXW93_28970 [ARC82770.1]
  AXW93_14495 [ARC80016.1]
  AXW93_09740 [ARC79110.1]
  AXW93_29000 [ARC82776.1]
  AXW93_08945 [ARC78963.1]
  AXW93_14490 [ARC80015.1]
  AXW93_26705 [ARC82338.1]
  AXW93_09275 [ARC79027.1]
  AXW93_22955 [ARC81626.1]
  AXW93_28960 [ARC82768.1]
  AXW93_26675 [ARC82332.1]
GT5
  AXW93_14810 [ARC80078.1]
GT9
  AXW93_26710 [ARC82339.1]
  AXW93_26715 [ARC82340.1]
GT19
  AXW93_06825 [ARC78550.1]
GT28
  AXW93_23475 (MurG) [ARC81728.1]
GT30
  AXW93_26595 [ARC82317.1]
GT35
  AXW93_14920 [ARC80100.1]
GT51
  AXW93_01890 (MtgA) [ARC82910.1]
  AXW93_26880 [ARC82373.1]
  AXW93_25110 [ARC83041.1]
GT83
  AXW93_07275 [ARC78638.1]
GT104
  AXW93_10805 [ARC79315.1]
GT119
  AXW93_23480 [ARC81729.1]
  AXW93_04920 [ARC78188.1]
GT121
  AXW93_26650 [ARC82328.1]
PL5
  AXW93_07320 (AlgL) [ARC78646.1]
PL7
  AXW93_16750 [ARC82988.1]
CE4
  AXW93_18125 [ARC80715.1]
CE9
  AXW93_06245 [ARC78436.1]
CE11
  AXW93_23445 [ARC81722.1]
AA10+CBM73
  AXW93_21900 [ARC81434.1]
CBM48+GH13
  AXW93_14835 [ARC80083.1]
  AXW93_14870 [ARC80090.1]
  AXW93_14815 [ARC80079.1]
CBM50
  AXW93_00100 [ARC77270.1]
  AXW93_26385 [ARC82277.1]
  AXW93_27560 [ARC82504.1]
  AXW93_06925 [ARC78570.1]
  AXW93_26260 [ARC82254.1]
CBMnc+CBM22
  AXW93_11215 [ARC79389.1]